Organism: Chara braunii
Source: MapMan bin assignment (PLAZA 5.0)

Genes assigned to this bin (1):
- CBR_g30986

MapMan bin: Protein homeostasis > autophagy > nucleation complexes > complex-II component VPS38/UVRAG
Identifier: 19.3.2.6
Parent bin: Protein homeostasis > autophagy > nucleation complexes
